Lipoprotein biosynthesis (signal peptide cleavage) in Thiomonas bhubaneswarensis

Class: Protein modification. Proteins placed by automatic annotation (unreviewed entries).

Other members. Genes: lspA (Ga0061069_10727, A0A0K6I4N6)
